# Traes_3AL_12B53AB09 targets (part 3 of 3)

Organism: Triticum aestivum
Source: PlantRegMap

Genes with the motif in their promoter, continued:
Traes_1AL_06BC2ED91, Traes_1BL_FF07CFCDF, Traes_2BL_23678833C, Traes_5BL_DDAC16D2C, Traes_7AL_17DFF1FE8, TRAES3BF001100080CFD_g, Traes_4BL_96E367077, Traes_6BL_62CC48C2C, Traes_6AS_4F10F05D2, Traes_4BS_02C5D7625, Traes_4AL_47E925781, TRAES3BF067800030CFD_g, Traes_2BL_648131DC5, Traes_1AL_F0648088C, Traes_1BS_FE41536F4, Traes_4AS_5C12E744E, Traes_4DL_815847444, Traes_3DS_AF5920FEB, TRAES3BF057300020CFD_g, TRAES3BF058200010CFD_g, Traes_5AL_A3FF8B20C, Traes_5DL_5EF05FA72, TRAES3BF037300010CFD_g, Traes_5BL_80841D5CB, TRAES3BF083000040CFD_g,
Traes_1BS_940F2E757, Traes_3AL_1E9C2AB20, TRAES3BF279600010CFD_g, Traes_3DS_C007FBB8D, Traes_6DL_AF6754420, Traes_2BS_CA64D790B, TRAES3BF060400220CFD_g, Traes_1BL_804FC5C57, Traes_2AL_E3BA2ABE8, Traes_4BS_987FBC376, Traes_4DS_FEAA10316, Traes_1AL_35FD3E41B, Traes_2AS_D2FB48992, TRAES3BF105300110CFD_g, TRAES3BF116200180CFD_g, Traes_1BL_372FDF775, Traes_1BS_9DAEBD030, Traes_2DL_2A7F4D87B, Traes_2DL_6FBEB9ED0, TRAES3BF264600020CFD_g, Traes_5AS_7A78E231E, TRAES3BF117100170CFD_g, Traes_1AL_CE016CC1D, Traes_6AS_88F0CBEC0, Traes_7BL_B8F43EFA7,
Traes_4DS_B00FF67AB, TRAES3BF084900070CFD_g, Traes_4BL_401D6012A, Traes_5BL_E15A61946, Traes_2DS_6CCBE2BA7, TRAES3BF003200070CFD_g, Traes_4DL_79DAB50E3, Traes_1AS_528871466, Traes_3DL_C22C625F6, Traes_6BL_BC4BEE406, Traes_4AS_1CDA71553, Traes_7DL_C22FC0677, Traes_1AS_B437C35BD, Traes_1BL_518E499AC, TRAES3BF089900050CFD_g, Traes_5DL_33A7FAE43, Traes_2DL_D4AAE1E4C, Traes_5DL_2054A21EE, Traes_1AL_6FE68F3A5, Traes_4BS_B2497F675, TRAES3BF002300120CFD_g, Traes_2BS_017878BB8, Traes_4DL_12D926DB7, TRAES3BF090700010CFD_TG, Traes_2DL_FB8BE5AAE,
Traes_5BL_4EB8CBA6F, Traes_2DL_DFD9D65B3, Traes_4DL_0913AEE2D, Traes_4BL_9FE0A9D3A, Traes_3DL_15C46B725, EPlTAEG00000006623, EPlTAEG00000008693, Traes_2BS_B39518F8F, Traes_1BL_1146A9F7F, Traes_4DS_D2C63F655, TRAES3BF023900010CFD_g, Traes_4BL_37D5C24DC, Traes_2BS_E07A2637A, Traes_3DL_7FAB409D5, Traes_6AS_A3A4E4DFC, Traes_4AL_89AD33E29, Traes_1AS_1293A6646, Traes_4BL_5E6C882D9, Traes_4BL_F91DC939A1, Traes_2BS_26A877813, Traes_7BS_FB8616918, TRAES3BF065400040CFD_TG, Traes_3AL_4B759C58F, Traes_3AS_5381A82F6, Traes_2DL_9F76E1275,
Traes_5BL_117DBB805, Traes_3DL_5E12422AD, Traes_4AL_862B77F1D, Traes_4BL_D680EDA1D, Traes_6BS_4CA215D31, Traes_4DL_AFCE2579B, Traes_2BL_A0FFC447F, TRAES3BF159700030CFD_g, Traes_2BS_C31963DF1, Traes_4AL_688F0EA17, Traes_1AL_C8971FBEE, Traes_1DS_CC44C30ED, Traes_7AL_7C3AF19DC, Traes_6DS_2249907AB, Traes_2BS_55B246D84, Traes_4AL_2ED1412A1, Traes_4AL_C6ADF44E1, Traes_3DS_F9BE0A5A3, Traes_2DL_7A8F60286, Traes_4DL_DDF95FBC8, Traes_4BL_8719DBF92, Traes_7DS_016F8E2EA, Traes_2DL_999590847, Traes_6AL_3876261B0, Traes_3B_8978ABEDD,
TRAES3BF052700010CFD_g, Traes_5DL_034CABEFD, Traes_5BS_DB32A8496, Traes_7BS_09B890DD6, Traes_2DL_FD22EC36C, Traes_2AS_A93AB0BA6, Traes_4DL_F8222D880, Traes_1AS_67B2BC624, Traes_4AS_9E4E24A67, Traes_2BS_E9B5C5A8E, Traes_6DL_BA5FBFD7E, TRAES3BF155200010CFD_g, EPlTAEG00000009523, Traes_4DL_E10430E23, TRAES3BF173200010CFD_g, Traes_5BL_4FE938B74, Traes_5DL_6EB179C88, Traes_7BS_5BA8048BE, Traes_5BL_78AFC51C81, Traes_2AL_96B8E3DDA, Traes_1BL_6592C84C3, Traes_6AS_79C9E3421, TRAES3BF057800010CFD_g, Traes_2AL_B4C264AB8, Traes_5DS_CB3830B22,
Traes_1BS_2D1B88D3C, Traes_2AL_12DEDE8DF, Traes_2BS_F38AB218C, Traes_2DL_59D310517, TRAES3BF044200160CFD_g, EPlTAEG00000003968, Traes_2DS_2697C9D0A, TRAES3BF057900060CFD_g, Traes_4BS_8C20E76AA, Traes_2AL_DAC81C113, TRAES3BF177000010CFD_g, Traes_6DS_0344ECC33, Traes_6BL_EC08F619D, EPlTAEG00000000109, Traes_2AL_BBDE2485C, Traes_4AL_68FAFA3FA, Traes_7BS_0FE435D63, Traes_1BL_73C42C272, Traes_1AL_32D5F65DE, Traes_1DS_3B2AB379A, Traes_5BL_350ED628E, Traes_5BS_6D8F1DDEC, Traes_7AS_8400350BF, Traes_5AL_5DE16F8EA, Traes_1DL_3D09A5CEA,
Traes_2AS_5A8A369CB, Traes_6DL_70288AD38, TRAES3BF097000010CFD_g, Traes_7AS_0BB13DD79, TRAES3BF085400010CFD_g, Traes_1AL_660FDCED9, Traes_6DL_A16ADEA1E, EPlTAEG00000004627, Traes_6DS_4F9431005, Traes_4DS_25860E801, Traes_3AL_2CFA19ED6, TRAES3BF083200070CFD_g, Traes_6AL_36AE1B4CF, Traes_1AS_B7AB828CB, EPlTAEG00000008419, TRAES3BF026200010CFD_g, Traes_2AS_6AB3D73F7, Traes_5BL_229342199, Traes_7DL_0D3CC900F, Traes_2BS_F71538C9E, Traes_7BL_A12452D09, Traes_6AS_82E93D872, TRAES3BF140400010CFD_g, Traes_1AL_3B82F56A2, Traes_2BL_21BEB1963,
Traes_4BL_52C0273FD, Traes_7AS_10300DA90, Traes_6DL_6149F16FF, Traes_5DL_D994DF96F, Traes_7DS_C44D1BDB7, Traes_6DL_CE3BC00AB, Traes_7DL_6FB322C06, Traes_2DS_F941031D6, Traes_2BL_595AE83E0, Traes_2AS_3DDBFDD8D, Traes_2AS_F917A80E7, Traes_2BS_B965837BA, Traes_7DS_D1BFC3114, Traes_2BS_6F4653ADE, Traes_2BS_58AE8D2F9, Traes_2AL_1C8452B38, Traes_7AL_9C0F2CE94, Traes_5DL_24C27A986, Traes_6DL_C92E65D4C, Traes_6AS_FC80B27B1, Traes_6DS_93C7DA226, TRAES3BF062500010CFD_g, Traes_4AS_42EF96A71, Traes_4AS_0402C0FA6, Traes_2BS_C8843DDB4,
Traes_1BS_B1C349535, Traes_2DS_5EDBC598A, Traes_7BL_9A74957CA, Traes_6AL_C640DBC9E, Traes_4DS_F6E96CBC6, Traes_4BS_4DB5737A6, Traes_2BL_A4540DF5C, Traes_1BL_35BA97390, Traes_5BL_1BB35DC30, Traes_5AL_D0F5C42A0, Traes_6DL_AEF33B4F2, Traes_6AL_708A5332C, Traes_6AS_0939A355D, TRAES3BF020200070CFD_g, Traes_5BL_0B5F22C14, Traes_2BL_8899E3D8C, Traes_2BL_09B054BF2, Traes_4DL_1249CB95D, Traes_4DL_DFBBE8ADA, TRAES3BF060200160CFD_g, TRAES3BF035500030CFD_g, Traes_4BL_50DFF3105, Traes_2AL_16CF7A3BA, Traes_2BS_44F0B2611, Traes_5DL_3DF1D65C8,
Traes_5BL_78AFC51C82, TRAES3BF102700090CFD_g, Traes_2BS_765115A79, Traes_4AL_E487438FD, Traes_7BL_AE498A8D8, Traes_6AS_2941E06A0, Traes_6AS_22B81927D, Traes_5DS_12241EF27, Traes_4BL_57470B35A, Traes_5BL_E942C6ACB, Traes_4BS_F7D1DA4BB, Traes_6BL_03A0BFF9D, Traes_6AS_A2EAE01C1, Traes_7DL_6A6D9E08A, Traes_5DL_DC0935CEB, EPlTAEG00000008448, Traes_2DS_4CD4C5AAD, Traes_6BL_D7EFA2F18, Traes_7AS_375BA0ECA, Traes_1BS_DCB303177, Traes_7DL_E0D00264F, Traes_7DL_9589FBBE5, Traes_2BS_C94BD2E9F, Traes_2BL_B6147BC26, Traes_5BS_5B3B2C39A,
TRAES3BF268900030CFD_g, Traes_6AS_89C8A73EA, Traes_3AL_49B41071A, Traes_2BL_0E1ACA450, Traes_7AS_8E7DD5137, Traes_2BS_482C239EC, Traes_2AL_CDA5C4E63, Traes_2DL_7512E1BDA, Traes_2BS_40AE28747, TRAES3BF093600190CFD_g, Traes_7BS_73287CA8E, Traes_4DL_BB5926517, Traes_7BS_722FD82B6, Traes_3DL_2C50C523C, Traes_1AL_3BECC063E, Traes_7AS_C05C7D06B1, Traes_6BS_2125E90F3, Traes_5DL_E46C0C9B8, Traes_6BS_01EA6B5C2, Traes_5BL_B8A381B43, Traes_5BL_140061C7D, Traes_6DL_4BE3D1556, Traes_7BS_42F8A57EA, EPlTAEG00000001805, TRAES3BF077900050CFD_g,
Traes_1BS_9CA7A2511, Traes_1DS_5C7C282F6, Traes_4BL_7ED54BB26, Traes_4DS_990D31BB1, Traes_1BL_EE81995CA, Traes_5BL_B038BE0A3, Traes_5DL_A9969D596, Traes_5AL_92F164696, Traes_4AL_05C856ADD, Traes_4BS_0A15F6196, Traes_2DS_A6B5DDA37, Traes_2AL_E2A4525EF, Traes_2BS_D123E9F39, Traes_3AL_9A407BAB0, Traes_6DL_F1E787360, Traes_5BL_E2E0C1A3F, Traes_4DL_3AF08121F, Traes_2BS_A91EC6F56, EPlTAEG00000001646, Traes_2BL_35C587D07, TRAES3BF035200140CFD_g, Traes_2AL_9DB94A075, Traes_5BL_4BED1CA17, Traes_2AS_76163A005, TRAES3BF090100060CFD_g,
Traes_2BL_F3BDF34C5, EPlTAEG00000006210, Traes_6AL_96027F2EC, Traes_3AS_C8D7B3921, Traes_6BL_7A67E53BB, Traes_1DL_3ECCEFCC4, Traes_2DL_62CCD602F, TRAES3BF013900030CFD_g, Traes_2DL_2A7F4D87B1, Traes_7AL_8558B09D8, Traes_5AS_19B49D165, TRAES3BF068600030CFD_g, Traes_6AL_36AE1B4CF1, EPlTAEG00000006170, Traes_3AS_55B246D84, TRAES3BF116700010CFD_g, Traes_3AL_EEEA5630E, Traes_5BL_37BCDC940, Traes_7DS_EDE1653DD, Traes_2BL_F1914C798, TRAES3BF010400400CFD_g, Traes_7BL_E58759E7A, TRAES3BF090500020CFD_g, TRAES3BF072500030CFD_g, Traes_2BL_196CFF5FE,
Traes_2DL_E91FB0C61, TRAES3BF046100030CFD_g, Traes_4DS_9C5CECE46, Traes_4DL_FA3C02199, Traes_4BS_15214E5A9, Traes_7BS_67C70F8DF, TRAES3BF079000010CFD_g, EPlTAEG00000010102, Traes_7AS_71541512F, Traes_5DL_ADFFAE33D, Traes_6AL_DC3A66B3A, Traes_4BL_03EF0DD06, Traes_3AL_730255B9F, TRAES3BF057900020CFD_NCG, Traes_3DS_8781F6D7D, Traes_4AS_E4402765A, Traes_2DS_637EBDDC6, Traes_1BS_61A7400EE, Traes_7DL_EF5C1F9EA, Traes_5BS_DD9A575D2, EPlTAEG00000005462, Traes_5BL_9627436AE, TRAES3BF033000070CFD_g, Traes_7AL_787769413, Traes_4AL_82069E9E3,
TRAES3BF082800140CFD_g, Traes_7BS_CFB37EE49, Traes_5BL_E596E2677, Traes_5BL_21270EDFB, Traes_3DL_B87DBEDA3, Traes_4DL_8E7469C17, Traes_5BL_DF35BE5AD, TRAES3BF056800020CFD_g, Traes_1AS_16318D86C, TRAES3BF105300030CFD_g, Traes_3AL_EB81A960B, Traes_7DS_552FE43B8, Traes_5BS_55B246D84, TRAES3BF104400130CFD_g, TRAES3BF115300090CFD_g, Traes_5BL_CAD514EF0, Traes_2AL_AAC9E2CB7, Traes_3AL_E615D43E4, Traes_4BL_035616BA0, Traes_2DL_DA1A74C0D, Traes_2DS_8979AA079, Traes_1DS_55B246D84, Traes_5BL_378490F38, Traes_7BS_FD25753C1, Traes_1AS_787535721,
TRAES3BF072600070CFD_g, Traes_6BL_222F4A4F7, TRAES3BF061200010CFD_g, TRAES3BF073300010CFD_g, Traes_2BL_ADA6BB6B2, EPlTAEG00000003754, Traes_7DL_6139FBA95, Traes_2AS_F283AC2C3, Traes_4DS_F6E1A4F88, TRAES3BF021500030CFD_g, Traes_7BS_170A2F4BB, Traes_2BL_3B4012DD3, Traes_1BL_C81F8EFF1, EPlTAEG00000008125, Traes_5DL_6B948A353, Traes_1DL_AC2B00E5A, Traes_7BL_C225A69C2, Traes_7DL_9E0C74527, Traes_7BS_937CB56CF, TRAES3BF137100010CFD_g, Traes_5BL_8054CBDB6, Traes_7BL_A23D925F5, Traes_5AL_7B1C0342F, Traes_6DL_F65A319B4, Traes_1BL_A9AC1340E,
Traes_2BS_C25203771, TRAES3BF020200090CFD_g, Traes_7DS_FA7EF4468, Traes_7DL_10EC19273, TRAES3BF002600080CFD_g, Traes_5DL_D0E006EBD, Traes_6BL_D5AFC833F, TRAES3BF053500010CFD_g, Traes_5AL_C012114D0, Traes_6DL_C52869C1B, Traes_4DS_7D1E0FB8F, Traes_4DL_E4CF2BFBC, Traes_7DL_7289E1026, Traes_4DL_B2C8EE828, Traes_4BS_58D2AD554, Traes_1BS_2D4673CF1, Traes_4DS_262C4EF9C, Traes_1AL_55B246D84, Traes_1AL_D933CF49C, Traes_5DS_711714943, Traes_3AS_6AE044B67, Traes_7AS_ADA194F76, Traes_5BL_E1212466B, Traes_2BL_3F37B020B, Traes_5BL_5E7DA45B9,
Traes_6DS_D8603CBD2, Traes_5DL_469B4E877, Traes_3AL_350DFFE84, Traes_4AL_2F032282C, Traes_3AS_F527FB55B, Traes_1AL_DE32FBCFA, Traes_5BL_8A636E129, Traes_7AL_3DBF64372, TRAES3BF116200320CFD_g, Traes_6DL_2C3EC4BAB, Traes_5DL_DBCE03B4F, Traes_4DL_DA5E80845, Traes_7BS_EFEB9CDAE, Traes_2DL_13F6542FC, Traes_1AL_2C64052F0, Traes_5DL_31FCBDA9F, Traes_6BL_8ECA4665C, Traes_6AS_0B0F76E7B, Traes_1DS_E2E6BBF22, Traes_6DL_53C8D0FAA, Traes_1BL_30664DC1B, Traes_2AL_DDC5BF7F8, Traes_2DS_171789786, Traes_5BL_87CFD581E, Traes_2BL_016855A74,
Traes_1BS_2D29D1179, TRAES3BF273400010CFD_g, Traes_7DS_46E4BE7F7, Traes_7BL_BE727FEA0, Traes_5DS_8AFCF7D28, Traes_2BL_A556CD32D, Traes_5BL_AB6370F5F, Traes_7AS_3325F11DF, Traes_5DS_2D5BBEAAE, Traes_4AL_BCCEB206A, Traes_1AL_BE586F40B, Traes_4AL_9B60B9843, Traes_2AL_AEB11A672, Traes_4AL_0D04E2FD3, Traes_5BS_2B910113E, Traes_2BS_F35B921D4, Traes_2DL_4AECC2969, TRAES3BF173900010CFD_g, Traes_2AL_3AA288492, Traes_2BL_86A297DE8, TRAES3BF006700030CFD_g, TRAES3BF097000030CFD_g, Traes_7BL_9FF01A189, Traes_2BL_B304E8577, TRAES3BF111600210CFD_g,
Traes_4AS_E5556AFAD, Traes_4BS_260FE6F1B, Traes_6BL_9E01AC75F, TRAES3BF086400010CFD_g, TRAES3BF070700010CFD_g, Traes_4BS_590ABA25F, Traes_4BL_BCFA1AB7A, Traes_6AL_FE1447C07, Traes_2AL_F9D41513C, Traes_5BL_999585B72, Traes_5DL_C8AC411F1, Traes_1AS_A6C4844CD, Traes_1DL_515728B7A, Traes_2DS_2BD836C0A, Traes_7BL_1DA044C2B, Traes_5AL_78644A5C4, Traes_6DS_FF58590ED, Traes_1DS_A53F7087B, Traes_4DS_FBD4A3D88, Traes_4AL_127B4EBAE, Traes_5BS_D9C608A60, Traes_6BS_13CAC475F, TRAES3BF146000010CFD_g, TRAES3BF158700010CFD_g, Traes_6DL_4B69D3147,
TRAES3BF020200160CFD_g, Traes_5DL_B3713A4D1, Traes_1AL_3F3F42876, Traes_6DS_673A61C51, Traes_7AL_3F975AED4, Traes_5BL_5897DA404, Traes_4AL_028BD4D07, TRAES3BF043700120CFD_g, Traes_7DS_674C1055E, Traes_2DS_F9C045292, Traes_7AL_A3515C101, Traes_1AS_44004B205, Traes_6BS_FDDC181D1, Traes_1BL_CF404ABF4, TRAES3BF068500090CFD_g, Traes_4DL_CD9F2C6A5, Traes_4AL_F415BFF34, Traes_2BS_078D29973, TRAES3BF080700020CFD_g, Traes_1DS_964039E5E, Traes_5BL_D44F6EF38, Traes_5DL_1EFE3453E, EPlTAEG00000001104, Traes_5DL_FBB295249, Traes_2BS_661357FA7,
Traes_4DL_4F62D792B, Traes_5DL_0886CB561, TRAES3BF112000020CFD_g, Traes_5DS_CC7F7ABA6, Traes_6AS_83744C5F4, Traes_1DS_3B91A8AF9, Traes_3DS_272BCEE75, Traes_6DS_C2282AFF4, Traes_5BL_8F6A371C1, Traes_3AS_F0DAD6B16, Traes_6DS_8D7872B5B, Traes_5AL_FE4F953A7, Traes_4AL_D7615FE43, Traes_6AS_A18D58F43, Traes_2BL_BC1EDA50A, TRAES3BF064500030CFD_g, Traes_6DS_9DC257ABF, TRAES3BF117500050CFD_g, Traes_1DS_C96F68E28, Traes_4AS_024E8FAF4, Traes_5AS_D1EDFF543, Traes_6DL_3FD1DA8AA, Traes_6AL_459357092, Traes_5BS_56B31CFEE, Traes_2BL_B27446C50,
Traes_6AS_24BBF81DB, Traes_1AL_B33A889C4, Traes_6AL_DD5A799ED, TRAES3BF114300090CFD_g, Traes_5DL_E4168273F, TRAES3BF010400460CFD_g, Traes_3DL_068AA80131, Traes_4BL_90B17241E, Traes_1DL_44D05AABD, Traes_6AS_75E204F85, Traes_2DL_3A073EF3F, Traes_7AL_54DA35B9B, Traes_1DL_541F138FA, Traes_1BS_6D4A8068C, Traes_7DL_6D797FC981, Traes_1DS_3F816B920, Traes_4DS_0EAC519C1, Traes_4BL_44AB1802E, TRAES3BF021900050CFD_g, Traes_2BS_E63580979, Traes_2AL_4C6E19DEA, Traes_5BL_7E8BF5364, Traes_4DS_808AD9543, Traes_5AL_40DB10ED5, Traes_2DS_91477C666,
TRAES3BF089700010CFD_g, Traes_1BL_1AF6AE816, Traes_1DS_E1CADA6C0, Traes_2AL_80D15B4FB, Traes_5BL_52E06E233, Traes_5DL_55B246D84, Traes_5BL_165953983, Traes_6AL_F6620C224, Traes_2AL_0D5516974, TRAES3BF098700010CFD_ncg, TRAES3BF049300060CFD_g, Traes_7BL_B6BFDD0EC, TRAES3BF023700010CFD_g, Traes_4BL_0C7FECAE9, Traes_4BL_B66FE8E37, Traes_4AL_3247507D8, Traes_1DS_8D64B08C4, Traes_7BL_10239607B, Traes_5BL_C02AFB6C4, Traes_1AL_64102855F, Traes_6AS_CE3B6030B, Traes_1BL_A50388C4B, Traes_7AL_E611655E8, Traes_4AS_6B9C879AF, Traes_2BL_311F780CC,
TRAES3BF039500140CFD_g, Traes_1DL_A77D41F00, TRAES3BF106000010CFD_TG, Traes_7DS_4D232A410, Traes_6BL_CB9510517, Traes_5BS_24E6B4649, TRAES3BF113400130CFD_g, Traes_2AS_D917848B7, Traes_5AL_40CA39A10, TRAES3BF073500030CFD_g, Traes_2BS_A6C9026D8, Traes_2DL_0A4B2ED37, Traes_3DS_E23FB6C4E, Traes_2BL_2C16150A2, Traes_4BL_C27909B22, Traes_1AS_79C89E16F, Traes_1BL_8664C4850, TRAES3BF052500090CFD_g, Traes_2BS_2410051E8, Traes_7AS_5D84FA56B, Traes_7BL_50143FC15, TRAES3BF036000220CFD_g, Traes_2BL_72DA076191, TRAES3BF044100010CFD_g, Traes_1DS_C1D7139D7,
Traes_6DL_B2FDEF7B8, Traes_7DS_151189581, TRAES3BF114000020CFD_g, Traes_4DS_C874E8B66, TRAES3BF093600150CFD_g, TRAES3BF280300010CFD_g, Traes_4AL_CA2EC7BFF1, Traes_1AS_4D4B7A137, Traes_2AL_0E3F538E0, Traes_2AS_95DDAA73B, Traes_2AS_2F8A613DE, Traes_1AS_2A0BF0875, Traes_2BL_6A1CBAB60, EPlTAEG00000000345, Traes_7AS_1D5D7EEBF, TRAES3BF061600170CFD_g, Traes_4BS_83933B12F, Traes_4BS_10A0D74C5, Traes_2DS_7F043C04B, Traes_5BL_5A815D611, Traes_6DL_C3EF1F678, Traes_5BL_B7BBD43E1, Traes_7DS_CB359539B, Traes_7DS_DD711C003, Traes_6DL_96607C4DD,
Traes_5BS_EA4A42ADB, Traes_7BL_717C17AD5, TRAES3BF113200020CFD_g, Traes_2AL_C1407555E, Traes_5AS_DAF2A58AB, Traes_4BL_8E58F5D47, Traes_7BL_0C2221400, Traes_6DS_2D6FC09D9, TRAES3BF074800020CFD_g, Traes_6AL_D1F8AEED5, TRAES3BF091100050CFD_g, Traes_5DL_14E64F263, Traes_2DS_ACD25418E, Traes_3DL_7EC68A472, Traes_7BS_EBDC84534, Traes_1AL_A567A1EB5, Traes_4AL_E769BB5A6, Traes_6DL_E5B5F44FC, Traes_4DS_CE6D217A1, TRAES3BF043700270CFD_g, Traes_5BL_64564B1BB, TRAES3BF068700040CFD_g, Traes_5DL_C48FC795E, Traes_5BS_B9830986D, Traes_2BL_A928A2B7F,
Traes_4AL_3C52413EA, Traes_6DS_2D5442E04, Traes_5DS_7EB3C4769, Traes_2DL_94B117B16, Traes_7DL_98846F89F1, Traes_2BL_BE75F56F9, Traes_5DL_6BF85DB4D, Traes_6AS_2CAE778D1, Traes_4DS_C01120EF1, TRAES3BF055800020CFD_g, TRAES3BF144700010CFD_g, Traes_2AL_2E390C164, Traes_1BS_45B6FBFDC, Traes_2AL_DF03A4B48, TRAES3BF098800010CFD_g, Traes_1DS_0E91E3E72, TRAES3BF060400070CFD_g, Traes_2BL_64327F222, TRAES3BF097800020CFD_g, Traes_2DS_00E5C6128, TRAES3BF128700010CFD_g, Traes_1AS_CDD1E3AD2, Traes_4BL_FFCC0CF00, TRAES3BF019000140CFD_g, Traes_2AL_6EA83C2B5,
TRAES3BF085600010CFD_g, Traes_1DS_E3419AD8F, TRAES3BF060500160CFD_g, TRAES3BF100100060CFD_g, TRAES3BF011100060CFD_g, Traes_4BL_8981249AA, Traes_4AS_8A5B41C63, Traes_3DS_A6BD7596D, Traes_4AL_6D9194FD5, Traes_1AS_4D57C0641, TRAES3BF091800020CFD_g, Traes_2BS_31F130A79, Traes_4BL_5514EF94C, TRAES3BF051300030CFD_g, Traes_7BS_9F6F13C5C, TRAES3BF134600010CFD_g, Traes_7BS_46E1123CE, Traes_4DS_576AD603B, Traes_2DL_E616642B6, Traes_5AL_C7B3FBC7D, TRAES3BF087300060CFD_g, Traes_1DL_2253B154D, TRAES3BF037500120CFD_g, Traes_7DL_AB67A0B36, Traes_7DL_DF61CFE66,
Traes_3DS_2B09B3362, Traes_1BS_BBFE06332, Traes_7AS_EB043A711, Traes_2DS_0EC259E4B, Traes_5DL_017B20CCA, Traes_3DS_685ADF2BB, Traes_4BL_C1C42A8B6, Traes_4DL_BB846D1CF, TRAES3BF061700040CFD_g, Traes_5BL_E8E506F82, Traes_7DL_D015A546C, Traes_5BL_A8C19DCED1, Traes_2AL_411A8C98C, TRAES3BF268000060CFD_g, Traes_4BS_6BF5E0155, Traes_1DL_6EA41AECB, Traes_4BL_362225B2C, Traes_3AL_8AAF0BF48, TRAES3BF060400210CFD_g, Traes_6AL_08925D19C, Traes_6AS_91B11C90D, Traes_5BL_9C92722E3, Traes_5BL_AED694385, Traes_4DL_6C6322F93, Traes_2BL_B8CB8AE82,
Traes_5BS_8B62815AB, Traes_2BS_044119F81, Traes_3B_0A9BE4949, Traes_1BS_37ABE2930, TRAES3BF086600010CFD_g, Traes_4BL_65EF527FF, Traes_7AS_2C7102501, Traes_2BL_32FE5AEF9, Traes_7AL_662851598, Traes_3DL_BADDA95A9, Traes_1BS_17F50CC8B, Traes_2BS_8AF17D815, Traes_6AS_55B246D84, Traes_4AL_D98D91F71, TRAES3BF178900010CFD_g, TRAES3BF266400020CFD_g, Traes_5BL_A7F6E5707, EPlTAEG00000005469, Traes_1BL_CA94ABCA3, TRAES3BF041800040CFD_g, Traes_4BL_F49830790, Traes_5BL_643D39BE5, Traes_7BL_AEF6873D9, TRAES3BF073500010CFD_g, TRAES3BF116200100CFD_NCG,
Traes_1DL_99AB15AB1, Traes_4DS_A98A39422, Traes_5DL_FCF08AEA6, TRAES3BF007300110CFD_TG, Traes_4AL_017DF1937, Traes_5AL_8F1BDED97, Traes_6AS_9DFC410DE, Traes_5DS_9FC97D15C, Traes_5BL_67DAB39A6, Traes_4DL_170090746, Traes_1AL_0A80F5807, Traes_2DL_87C49BA7B, Traes_4DS_ED23CCC93, TRAES3BF142500020CFD_g, Traes_5DS_D0B07B188, Traes_7BL_700DCB4FA, Traes_5BS_516ED77FA, Traes_1AL_F45DFE925, Traes_2DS_9920CC85C, Traes_4BL_7FF8CB2B4, Traes_2DS_4925395EC, Traes_4AL_5D769AED8, Traes_4BL_8C0AF2A56, Traes_6BL_1D2327762, Traes_7DL_00D4360D8,
Traes_7AL_A62B0137C, Traes_3AL_D5D0BF14D, Traes_7BL_163D2C6B5, Traes_2DL_A685096BD, Traes_5DL_C1171E579, Traes_2BL_B5C354942, Traes_1AL_129C9926A, Traes_2BS_6CC786685, Traes_6AS_E6F39D946, Traes_2BS_A92244460, Traes_7DS_476B785E6, Traes_7BL_64E8FE8ED, TRAES3BF024700050CFD_g, Traes_6AL_057F5B8EA, Traes_2BL_DDCBD9F84, Traes_5DS_3589CEE81, EPlTAEG00000000281, TRAES3BF027800010CFD_g, TRAES3BF032800030CFD_g, Traes_6AS_873CE2339, Traes_4DL_8D3CD8AAA, Traes_3B_106795328, Traes_2DS_E1537CBD1, Traes_2BL_CCBE0F2411, TRAES3BF029700060CFD_g,
Traes_2BL_25CF3B305, TRAES3BF050800220CFD_g, Traes_3AS_7DC19AA16, TRAES3BF052700380CFD_g, Traes_4AL_681AFA82C, Traes_7BS_B415C3CF2, Traes_1BL_9374B86B2, Traes_4DL_A20D41F51, Traes_5AS_BD7A39353, TRAES3BF063600130CFD_g, EPlTAEG00000009716, Traes_6AS_2E6F75FB3, TRAES3BF040500060CFD_g, Traes_2AL_0BD6646BA, Traes_2DS_17FCB8B55, TRAES3BF052400070CFD_g, Traes_4AS_ADAE4B86D1, Traes_4DL_F90FF82EA, Traes_4DL_6BD6BE9F0, Traes_4AL_F0194B6CB, Traes_4AL_289715EA4, TRAES3BF093700060CFD_g, Traes_2DL_4C7EBA068, Traes_6BS_C731E68C0, TRAES3BF016700030CFD_g,
Traes_2BS_3379852DB, TRAES3BF073700180CFD_g, EPlTAEG00000008872, TRAES3BF068800020CFD_g, Traes_6BS_1AE1C47BC, Traes_4AS_ADAE4B86D3, Traes_1BL_51047E608, TRAES3BF007900030CFD_g, Traes_1AS_ACBDE9F90, Traes_6AS_7D9BD122A, Traes_5DL_59AAC9844, Traes_2BL_0D98105B3, Traes_5BL_4986C55FA, Traes_5BS_6428B3DA5, EPlTAEG00000002292, TRAES3BF091600040CFD_g, Traes_3AS_7D9D9AC60, Traes_2DL_490C926F8, Traes_5DL_3745180BF, EPlTAEG00000006389, Traes_2AL_AB5107A3A, Traes_7BS_4D8A7B667, Traes_2AL_63A9D3A00, Traes_1DS_B286C6A3F, Traes_1AL_FCC79F303,
Traes_2AL_A85313383, TRAES3BF091800110CFD_g, Traes_7AS_D6415CA11, Traes_1BS_C63013E97, Traes_5BL_7657F73D5, Traes_6AS_8CA3F6E13, Traes_2BS_16A9F7711, Traes_5BL_A64EEA2EE, Traes_6DS_A490DF33E, Traes_7DS_F2E677A91, TRAES3BF041600030CFD_g, Traes_7AL_09B72F6C1, Traes_2DS_072F43960, Traes_2BL_DB92E8FE6, TRAES3BF090600010CFD_g, Traes_5BL_99E4AE143, Traes_2AS_E78624195, Traes_6BL_3F8DB6043, Traes_4DS_1E45D7AC7, Traes_4BL_C82E91F37, TRAES3BF021600010CFD_g, Traes_4BL_8531A6EA1, Traes_6BS_896A8401E, Traes_5DL_A80E1EDE7, Traes_1BS_3B0E04EC6,
Traes_1DS_7184CF9D1, Traes_2BL_5E8988E69
